Nitrate reduction (assimilation) in Streptomyces phyllanthi

Class: Nitrogen metabolism. Proteins placed by automatic annotation (unreviewed entries).

Member: assimilatory sulfite reductase (ferredoxin) (EC 1.8.7.1). Genes: nirB (FNH04_36700, A0A5N8WCV4)
  hydrogen sulfide + 6 oxidized [2Fe-2S]-[ferredoxin] + 3 H2O = sulfite + 6 reduced [2Fe-2S]-[ferredoxin] + 7 H(+) [RHEA:23132]
